5-phospho-alpha-D-ribose 1-diphosphate biosynthesis in Allobosea psychrotolerans

Class: Metabolic intermediate biosynthesis. Proteins placed by automatic annotation (unreviewed entries).

Sub-pathway: 5-phospho-alpha-D-ribose 1-diphosphate from D-ribose 5-phosphate (route I)
Step 1 of 1: ribose-phosphate diphosphokinase (EC 2.7.6.1). Genes: prs (CYD53_101208, A0A2S4MQW9)
  D-ribose 5-phosphate + ATP = 5-phospho-alpha-D-ribose 1-diphosphate + AMP + H(+) [RHEA:15609]

Sub-pathway: 5-phospho-alpha-D-ribose 1-diphosphate from D-ribose 5-phosphate (route II)
Step 3 of 3: ribose 1,5-bisphosphate phosphokinase (EC 2.7.4.23); thymidine phosphorylase (EC 2.4.2.4). Genes: phnN (CYD53_115123, A0A2S4M169)
  alpha-D-ribose 1,5-bisphosphate + ATP = 5-phospho-alpha-D-ribose 1-diphosphate + ADP [RHEA:20109]
  thymidine + phosphate = 2-deoxy-alpha-D-ribose 1-phosphate + thymine [RHEA:16037]

Not placed at a step:
Member: phosphopentomutase (EC 5.4.2.7). Genes: deoB (CYD53_104348, A0A2S4MFC3)
  2-deoxy-alpha-D-ribose 1-phosphate = 2-deoxy-D-ribose 5-phosphate [RHEA:27658]
  alpha-D-ribose 1-phosphate = D-ribose 5-phosphate [RHEA:18793]
